1870987.3 (emmamglass/ProbioticsAndWomensHealth): Alanine, aspartate and glutamate metabolism
Organism: Collinsella vaginalis
11 reactions and 21 genes.
The model file names no subsystems; reactions are grouped by the subsystem or pathway that their identifiers have in BiGG, VMH, KEGG or MetaCyc, so a group may be only a fragment of its pathway.
Gene identifiers with a prefix, such as caer:CSV91_09755, appear to be sequence matches in KEGG and can belong to other species.

- L-Asparagine + H2O -> NH3 + L-Aspartate in the cytosol. ASNN (EC 3.5.1.1, 3.5.1.38), encoded by caer:CSV91_09755.
- 2-Oxoglutarate + L-Aspartate <-> Oxaloacetate + L-Glutamate in the cytosol. 2-oxoglutarate-glutamate aminotransferase (EC 2.6.1.1), encoded by gah:GAH_01030 or caer:CSV91_07405.
- NADP + 2 L-Glutamate <-> 2-Oxoglutarate + L-Glutamine + NADPH + H+ in the cytosol. GOGAT (EC 1.4.1.13), encoded by cgo:Corgl_1746 or fpe:Ferpe_2010 or pru:PRU_0699 or fgo:C4N16_06300.
- H2O + NADP + L-Glutamate <-> NH3 + NADPH + 2-Oxoglutarate + H+ in the cytosol. Glutamate Dehydrogenase 2 (EC 1.4.1.3, 1.4.1.4), encoded by cgo:Corgl_1746 or fpe:Ferpe_2010 or eyy:EGYY_12750 or pru:PRU_0699 or fgo:C4N16_06300.
- 2-Oxoglutarate + L-Alanine <-> Pyruvate + L-Glutamate in the cytosol. ALT (EC 2.6.1.2), encoded by pcat:Pcatena_13930.
- L-Glutamine + D-fructose-6-phosphate <-> L-Glutamate + D-Glucosamine phosphate in the cytosol. Glucosamine--Fructose-6-Phosphate Aminotransferase (Isomerizing) (EC 2.6.1.16), encoded by cgo:Corgl_0081 or kbs:EPA93_33175.
- ATP + NH3 + L-Glutamate -> ADP + Phosphate + L-Glutamine + H+ in the cytosol. Glutamate-Ammonia Ligase (EC 6.3.1.2), encoded by caer:CSV91_09665 or cgo:Corgl_1455.
- H2O + L-Glutamine -> NH3 + L-Glutamate in the cytosol. GLUN (EC 3.5.1.2, 3.5.1.38, 6.3.5.4), encoded by taa:NMY3_02481 or caer:CSV91_07760 or caer:CSV91_07765 or haxi:HAALTHF_04080n.
- H2O + O2 + L-Aspartate -> NH3 + H2O2 + Oxaloacetate in the cytosol. L-ASPARTATE-OXIDASE-RXN (EC 1.4.3.16, 1.4.3.2), encoded by caer:CSV91_08450.
- ATP + L-Aspartate + Citrulline -> PPi + AMP + 2 H+ + L-Argininosuccinate in the cytosol. ARGSS (EC 6.3.4.5), encoded by aeq:AEQU_0289.
- L-Argininosuccinate <-> L-Arginine + Fumarate in the cytosol. 2-(Nomega-L-arginino)succinate arginine-lyase (fumarate-forming) (EC 4.3.2.1), encoded by caer:CSV91_01700 or cbol:CGC65_22565.

Genes: cgo:Corgl_1746, fpe:Ferpe_2010, pru:PRU_0699, fgo:C4N16_06300, eyy:EGYY_12750, taa:NMY3_02481, caer:CSV91_07760, caer:CSV91_07765, haxi:HAALTHF_04080n, caer:CSV91_01700, cbol:CGC65_22565, gah:GAH_01030, caer:CSV91_07405, cgo:Corgl_0081, kbs:EPA93_33175, caer:CSV91_09755, caer:CSV91_08450, aeq:AEQU_0289, caer:CSV91_09665, cgo:Corgl_1455, pcat:Pcatena_13930